Organism: Panicum hallii
Source: MapMan bin assignment (PLAZA 5.0)

Genes assigned to this bin (9):
Pahal.2G039800, Pahal.2G111400, Pahal.2G269100, Pahal.3G295800, Pahal.4G299300, Pahal.7G207500, Pahal.9G053100, Pahal.9G054000, Pahal.9G114800

MapMan bin: Solute transport > carrier-mediated transport > MFS superfamily > small solute transporter (BT1)
Identifier: 24.2.2.5
Parent bin: Solute transport > carrier-mediated transport > MFS superfamily
